One subsystem of EMBL GEMs Taylorella equigenitalis ATCC 35865, a genome-scale metabolic model of Taylorella equigenitalis ATCC 35865: 8 reactions and 5 genes.
The model file names no subsystems; reactions are grouped by the subsystem or pathway that their identifiers have in BiGG, VMH, KEGG or MetaCyc, so a group may be only a fragment of its pathway.

reaction | equation | compartment | EC | gene rule | PMID
Glucose 6 phosphate isomerase | D-Glucose 6-phosphate ⇌ Beta D glucose 6 phosphate | cytosol | 5.3.1.9 | EL142_RS06150 | -
Ribose-5-phosphate isomerase | Alpha-D-Ribose 5-phosphate ⇌ D-Ribulose 5-phosphate | cytosol | 5.3.1.6 | rpiA | -
Ribulose 5-phosphate 3-epimerase | D-Ribulose 5-phosphate ⇌ D-Xylulose 5-phosphate | cytosol | 5.1.3.1 | rpe | -
Transketolase | Alpha-D-Ribose 5-phosphate + D-Xylulose 5-phosphate ⇌ Glyceraldehyde 3-phosphate + Sedoheptulose 7-phosphate | cytosol | 2.2.1.1 | tkt | -
Transaldolase | Glyceraldehyde 3-phosphate + Sedoheptulose 7-phosphate ⇌ D-Erythrose 4-phosphate + D-Fructose 6-phosphate | cytosol | 2.2.1.2 | - | -
Sedoheptulose 1,7-bisphosphate D-glyceraldehyde-3-phosphate-lyase | Sedoheptulose 1,7-bisphosphate ⇌ Dihydroxyacetone phosphate + D-Erythrose 4-phosphate | cytosol | 4.1.2.13 | fba | -
Transketolase | D-Erythrose 4-phosphate + D-Xylulose 5-phosphate ⇌ D-Fructose 6-phosphate + Glyceraldehyde 3-phosphate | cytosol | 2.2.1.1 | tkt | -
Phosphofructokinase (s7p) | ATP + Sedoheptulose 7-phosphate → ADP + H+ + Sedoheptulose 1,7-bisphosphate | cytosol | 2.7.1.11 | - | -

Subsystem: Pentose phosphate pathway